Organism: Actinophytocola algeriensis. Proteins placed by automatic annotation (unreviewed entries).

Other members. Genes: FHR82_003343 (A0A7W7VEC7), FHR82_008150 (A0A7W7VJ18)

Pathway: glycosylphosphatidylinositol-anchor biosynthesis (glycolipid biosynthesis) in Actinophytocola algeriensis.
